mTOR signaling pathway - Molossus molossus (Pallas's mastiff bat)
KEGG pathway mmf04150
Organism: Molossus molossus (Pallas's mastiff bat) (Eukaryotes > Animals > Mammals > Chiroptera)
The steps and any description are KEGG's general ones. This genome's genes are matched to them by orthology.
Class: Environmental Information Processing > Signal transduction

The mammalian (mechanistic) target of rapamycin (mTOR) is a highly conserved serine/threonine protein kinase, which exists in two complexes termed mTOR complex 1 (mTORC1) and 2 (mTORC2). mTORC1 contains mTOR, Raptor, PRAS40, Deptor, mLST8, Tel2 and Tti1. mTORC1 is activated by the presence of growth factors, amino acids, energy status, stress and oxygen levels to regulate several biological processes, including lipid metabolism, autophagy, protein synthesis and ribosome biogenesis. On the other hand, mTORC2, which consists of mTOR, mSin1, Rictor, Protor, Deptor, mLST8, Tel2 and Tti1, responds to growth factors and controls cytoskeletal organization, metabolism and survival.

## Interactions and regulation (reference wiring, genes placed by orthology)
- L-Leucine inhibits SESN2.
- SESN2 inhibits MIOS group (MIOS, SEH1L, WDR24, WDR59, SEC13).
- MIOS group inhibits DEPDC5/NPRL2/NPRL3.
- DEPDC5/NPRL2/NPRL3 inhibits RRAGA/RRAGB.
- RRAGA/RRAGB binds RRAGD/RRAGC.
- L-Arginine inhibits CASTOR1.
- CASTOR1 inhibits MIOS group.
- CASTOR1 binds CASTOR2.
- SLC7A5 binds SLC3A2.
- AMP activates PRKAA2/PRKAA1.
- PRKAA2/PRKAA1 activates the complex of TSC1/TSC2 + TBC1D7 by phosphorylation.
- PRKAA2/PRKAA1 inhibits MTOR by phosphorylation.
- The complex of TSC1/TSC2 + TBC1D7 inhibits RHEB.
- RHEB activates MTOR.
- MTOR binds MLST8, TELO2, RPTOR and TTI1.
- MTOR activates CLIP1, GRB10, LPIN3/LPIN2/LPIN1 and RPS6KB2/RPS6KB1 by phosphorylation.
- MTOR inhibits ULK1/ULK2 and EIF4EBP1 by phosphorylation.
- TELO2 binds TTI1.
- EIF4EBP1 inhibits EIF4E group (EIF4E, EIF4E1B, EIF4E2, 118627662 [EIF4E]).
- RPS6KB2/RPS6KB1 activates EIF4B and RPS6 group (RPS6, 118632909 [RP-S6e], 118634553 [RP-S6e], 118641681 [RP-S6e], 118642003 [RP-S6e]) by phosphorylation.
- The complex of STK11 + STRADA/STRADB + CAB39L/CAB39 activates PRKAA2/PRKAA1 by phosphorylation.
- SLC38A9 activates LAMTOR1 group (LAMTOR1, LAMTOR2, LAMTOR3, LAMTOR4, LAMTOR5, 118617527 [LAMTOR1]).
- LAMTOR1 group activates the complex of RRAGA/RRAGB + RRAGD/RRAGC.
- The complex of RRAGA/RRAGB + RRAGD/RRAGC activates MTOR.
- ATP6V1A group (ATP6V1A, ATP6V1B2, ATP6V1B1, ATP6V1C2, ATP6V1C1, ATP6V1D, ATP6V1E1, ATP6V1E2, ATP6V1F, ATP6V1G2, ATP6V1G1, ATP6V1G3, ATP6V1H) activates LAMTOR1 group.
- FNIP1/FNIP2 binds FLCN.
- The complex of FLCN + FNIP1/FNIP2 activates the complex of RRAGA/RRAGB + RRAGD/RRAGC.
- SKP2 inhibits RRAGA/RRAGB by ubiquitination.
- RNF152 inhibits RRAGA/RRAGB by ubiquitination.
- WNT1 group (WNT1, WNT2, WNT2B, WNT3A, WNT3, WNT4, WNT5B, WNT5A, WNT6, WNT7A, WNT7B, WNT8B, WNT8A, WNT9A, WNT9B, WNT10B, WNT10A, WNT11, WNT16) activates the complex of FZD1 group (FZD1, FZD7, FZD2, FZD3, FZD4, FZD5, FZD8, FZD6, FZD10, FZD9) + LRP6/LRP5.
- The complex of FZD1 group + LRP6/LRP5 activates DVL3/DVL2/DVL1.
- DVL3/DVL2/DVL1 inhibits GSK3B.
- GSK3B activates the complex of TSC1/TSC2 + TBC1D7 by phosphorylation.
- TNF activates TNFRSF1A.
- TNFRSF1A activates IKBKB.
- IKBKB inhibits the complex of TSC1/TSC2 + TBC1D7 by phosphorylation.
- FZD1 group binds LRP6/LRP5.
- DDIT4/118636664 [DDIT4] activates the complex of TSC1/TSC2 + TBC1D7.
- DEPTOR inhibits MTOR.
- PTEN inhibits Phosphatidylinositol-3,4,5-trisphosphate by phosphorylation.
- Phosphatidylinositol-3,4,5-trisphosphate activates PDPK1.
- PDPK1 activates AKT1 group (AKT1, AKT2, AKT3, 118619617 [AKT]) by phosphorylation.
- AKT1 group activates CHUK.
- AKT1 group inhibits AKT1S1 and the complex of TSC1/TSC2 + TBC1D7 by phosphorylation.
- AKT1S1 inhibits RPTOR and MTOR.
- CHUK activates MTOR by phosphorylation.
- MTOR binds RICTOR.
- MTOR activates RHOA, PRKCA/PRKCB/PRKCG and SGK1 by phosphorylation.
- RICTOR binds MAPKAP1 and PRR5L.
- IGF1/INS activates IGF1R/INSR.
- IGF1R/INSR activates GRB2 and IRS1.
- GRB2 activates SOS2/SOS1.
- SOS2/SOS1 activates HRAS/KRAS/NRAS.
- HRAS/KRAS/NRAS activates BRAF/RAF1.
- BRAF/RAF1 activates MAP2K1/MAP2K2 by phosphorylation.
- MAP2K1/MAP2K2 activates MAPK1/MAPK3 by phosphorylation.
- MAPK1/MAPK3 activates RPS6KA2 group (RPS6KA2, RPS6KA1, RPS6KA3, RPS6KA6) by phosphorylation.
- MAPK1/MAPK3 inhibits the complex of TSC1/TSC2 + TBC1D7 by phosphorylation.
- RPS6KA2 group inhibits the complex of TSC1/TSC2 + TBC1D7 by phosphorylation.
- IRS1 activates PIK3CA group (PIK3CA, PIK3CD, PIK3CB, PIK3R2, PIK3R1, 118626685 [PIK3R1_2_3]) by phosphorylation.
- PIK3CA group activates Phosphatidylinositol-3,4,5-trisphosphate.
- PIK3CA group activates MTOR by phosphorylation.
- GRB10 inhibits IGF1R/INSR.
- RPS6KB2/RPS6KB1 inhibits IRS1 by phosphorylation.

## Genes
- INSR (118615134): insulin receptor [K04527; EC 2.7.10.1]
- FNIP2 (118615228): folliculin-interacting protein 2 isoform X1 [K20401]
- ATP6V1B2 (118615380): V-type proton ATPase subunit B, brain isoform [K02147]
- MAP2K2 (118615385): dual specificity mitogen-activated protein kinase kinase 2 [K04369; EC 2.7.12.2]
- EIF4E (118615445): eukaryotic translation initiation factor 4E isoform X1 [K03259]
- FZD3 (118615606): frizzled-3 [K02329]
- WNT3A (118616112): protein Wnt-3a [K00312]
- EIF4E1B (118616276): eukaryotic translation initiation factor 4E type 1B [K03259]
- WNT9A (118616322): protein Wnt-9a [K01064]
- PIK3R2 (118616460): phosphatidylinositol 3-kinase regulatory subunit beta [K02649]
- SOS2 (118616724): son of sevenless homolog 2 isoform X1 [K03099]
- PIK3CA (118617106): phosphatidylinositol 4,5-bisphosphate 3-kinase catalytic subunit alpha isoform isoform X1 [K00922; EC 2.7.1.153]
- ATP6V1A (118617111): V-type proton ATPase catalytic subunit A isoform X1 [K02145; EC 7.1.2.2]
- 118617527: ragulator complex protein LAMTOR1 [K20397]
- DVL3 (118617604): segment polarity protein dishevelled homolog DVL-3 isoform X1 [K02353]
- WNT7A (118617714): protein Wnt-7a [K00572]
- GSK3B (118617870): glycogen synthase kinase-3 beta isoform X1 [K03083; EC 2.7.11.26]
- LPIN3 (118618448): phosphatidate phosphatase LPIN3 [K15728; EC 3.1.3.4]
- SEH1L (118618601): LOW QUALITY PROTEIN: nucleoporin SEH1 [K14299]
- RNF152 (118618682): E3 ubiquitin-protein ligase RNF152 [K15705; EC 2.3.2.27]
- TTI1 (118618842): TELO2-interacting protein 1 homolog isoform X1 [K20403]
- LPIN2 (118619361): phosphatidate phosphatase LPIN2 isoform X1 [K15728; EC 3.1.3.4]
- BRAF (118619570): serine/threonine-protein kinase B-raf isoform X1 [K04365; EC 2.7.11.1]
- 118619617: LOW QUALITY PROTEIN: RAC-alpha serine/threonine-protein kinase-like [K04456; EC 2.7.11.1]
- LAMTOR3 (118619881): ragulator complex protein LAMTOR3 [K04370]
- FZD1 (118619950): frizzled-1 [K02432]
- RHEB (118619958): GTP-binding protein Rheb isoform X1 [K07208]
- MIOS (118619980): GATOR complex protein MIOS [K20407]
- ATP6V1F (118619995): V-type proton ATPase subunit F [K02151]
- WNT2 (118620145): protein Wnt-2 [K00182]
- WNT16 (118620176): protein Wnt-16 [K01558]
- GRB10 (118620235): growth factor receptor-bound protein 10 [K20064]
- ATP6V1G2 (118620917): V-type proton ATPase subunit G 2 [K02152]
- RPS6KA2 (118621222): ribosomal protein S6 kinase alpha-2 [K04373; EC 2.7.11.1]
- SGK1 (118621399): serine/threonine-protein kinase Sgk1 isoform X1 [K13302; EC 2.7.11.1]
- RRAGD (118621509): ras-related GTP-binding protein D isoform X1 [K16186]
- TNF (118621647): tumor necrosis factor [K03156]
- IKBKB (118622317): inhibitor of nuclear factor kappa-B kinase subunit beta isoform X1 [K07209; EC 2.7.11.10]
- CAB39L (118622685): calcium-binding protein 39-like isoform X1 [K08272]
- EIF4EBP1 (118622710): eukaryotic translation initiation factor 4E-binding protein 1 [K07205]
- EIF4B (118623888): eukaryotic translation initiation factor 4B isoform X1 [K03258]
- TNFRSF1A (118623904): tumor necrosis factor receptor superfamily member 1A [K03158]
- IGF1 (118624040): insulin-like growth factor I isoform X1 [K05459]
- WNT5B (118624082): protein Wnt-5b [K00444]
- ATP6V1E1 (118624122): V-type proton ATPase subunit E 1 [K02150]
- LRP6 (118624174): low-density lipoprotein receptor-related protein 6 [K03068]
- WNT10B (118624238): protein Wnt-10b [K01357]
- WNT1 (118624573): proto-oncogene Wnt-1 [K03209]
- KRAS (118624619): GTPase KRas isoform X1 [K07827]
- STRADB (118625205): STE20-related kinase adapter protein beta isoform X1 [K17532]
- IRS1 (118625363): insulin receptor substrate 1 [K16172]
- EIF4E2 (118625420): eukaryotic translation initiation factor 4E type 2 isoform X1 [K03259]
- WNT10A (118625452): protein Wnt-10a [K01357]
- FZD5 (118625653): frizzled-5 [K02375]
- WNT6 (118625699): protein Wnt-6 [K00445]
- CAB39 (118625838): calcium-binding protein 39 isoform X1 [K08272]
- FZD7 (118625867): frizzled-7 [K02432]
- TBC1D7 (118626225): TBC1 domain family member 7 isoform X1 [K20396]
- PRKAA2 (118626404): 5'-AMP-activated protein kinase catalytic subunit alpha-2 [K07198; EC 2.7.11.31]
- RPS6KA1 (118626673): ribosomal protein S6 kinase alpha-1 isoform X1 [K04373; EC 2.7.11.1]
- 118626685: phosphatidylinositol 3-kinase regulatory subunit gamma isoform X1 [K02649]
- SESN2 (118626857): sestrin-2 [K20394]
- PIK3CD (118626944): phosphatidylinositol 4,5-bisphosphate 3-kinase catalytic subunit delta isoform isoform X1 [K00922; EC 2.7.1.153]
- WNT4 (118626972): protein Wnt-4 [K00408]
- MTOR (118627075): serine/threonine-protein kinase mTOR isoform X1 [K07203; EC 2.7.11.1]
- RRAGC (118627149): ras-related GTP-binding protein C isoform X1 [K16186]
- LAMTOR1 (118627611): ragulator complex protein LAMTOR1 [K20397]
- RPS6KB2 (118627654): ribosomal protein S6 kinase beta-2 isoform X1 [K04688; EC 2.7.11.1]
- 118627662: eukaryotic translation initiation factor 4E-like [K03259]
- WNT11 (118627787): protein Wnt-11 [K01384]
- PRR5L (118628061): proline-rich protein 5-like isoform X1 [K20411]
- FZD4 (118628199): frizzled-4 [K02354]
- SLC3A2 (118628363): 4F2 cell-surface antigen heavy chain isoform X1 [K06519]
- LRP5 (118628384): low-density lipoprotein receptor-related protein 5 [K03068]
- MAP2K1 (118628434): dual specificity mitogen-activated protein kinase kinase 1 [K04368; EC 2.7.12.2]
- INS (118628933): insulin [K04526]
- MAPKAP1 (118629412): target of rapamycin complex 2 subunit MAPKAP1 isoform X1 [K20410]
- TSC1 (118629416): hamartin isoform X1 [K07206]
- RPS6 (118629558): 40S ribosomal protein S6 [K02991]
- RRAGA (118629670): ras-related GTP-binding protein A [K16185]
- ATP6V1G1 (118629777): V-type proton ATPase subunit G 1 [K02152]
- AKT1 (118630299): RAC-alpha serine/threonine-protein kinase [K04456; EC 2.7.11.1]
- LPIN1 (118630717): phosphatidate phosphatase LPIN1 isoform X1 [K15728; EC 3.1.3.4]
- ATP6V1C2 (118630838): V-type proton ATPase subunit C 2 isoform X1 [K02148]
- ATP6V1B1 (118630860): V-type proton ATPase subunit B, kidney isoform [K02147]
- SOS1 (118630966): son of sevenless homolog 1 isoform X1 [K03099]
- ATP6V1E2 (118631000): V-type proton ATPase subunit E 2 [K02150]
- ATP6V1D (118631102): V-type proton ATPase subunit D [K02149]
- ATP6V1C1 (118631513): V-type proton ATPase subunit C 1 [K02148]
- ATP6V1H (118631521): V-type proton ATPase subunit H isoform X1 [K02144]
- DEPTOR (118631695): DEP domain-containing mTOR-interacting protein [K20402]
- FZD6 (118631778): frizzled-6 [K02376]
- PTEN (118632142): phosphatidylinositol 3,4,5-trisphosphate 3-phosphatase and dual-specificity protein phosphatase PTEN isoform X1 [K01110; EC 3.1.3.16, 3.1.3.48, 3.1.3.67]
- CHUK (118632312): inhibitor of nuclear factor kappa-B kinase subunit alpha isoform X1 [K04467; EC 2.7.11.10]
- WNT8B (118632516): protein Wnt-8b [K00714]
- DDIT4 (118632636): DNA damage-inducible transcript 4 protein [K08270]
- 118632909: 40S ribosomal protein S6-like [K02991]
- PIK3CB (118632927): phosphatidylinositol 4,5-bisphosphate 3-kinase catalytic subunit beta isoform isoform X1 [K00922; EC 2.7.1.153]
- RHOA (118632939): transforming protein RhoA [K04513]
- NPRL2 (118633120): GATOR complex protein NPRL2 [K20405]
- SEC13 (118633263): protein SEC13 homolog isoform X1 [K14004]
- RAF1 (118633343): RAF proto-oncogene serine/threonine-protein kinase isoform X1 [K04366; EC 2.7.11.1]
- WNT5A (118633580): protein Wnt-5a isoform X1 [K00444]
- GRB2 (118633806): growth factor receptor-bound protein 2 [K04364]
- RPTOR (118633821): regulatory-associated protein of mTOR [K07204]
- PRKCA (118633872): protein kinase C alpha type isoform X1 [K02677; EC 2.7.11.13]
- DVL2 (118634222): segment polarity protein dishevelled homolog DVL-2 isoform X1 [K02353]
- RPS6KB1 (118634239): ribosomal protein S6 kinase beta-1 isoform X1 [K04688; EC 2.7.11.1]
- FZD2 (118634409): frizzled-2 [K02235]
- 118634553: 40S ribosomal protein S6-like [K02991]
- WNT3 (118634682): proto-oncogene Wnt-3 [K00312]
- WNT9B (118634738): protein Wnt-9b [K01064]
- STRADA (118634915): STE20-related kinase adapter protein alpha isoform X1 [K08271]
- RPS6KA3 (118635671): ribosomal protein S6 kinase alpha-3 isoform X1 [K04373; EC 2.7.11.1]
- RPS6KA6 (118635717): ribosomal protein S6 kinase alpha-6 [K04373; EC 2.7.11.1]
- RRAGB (118635898): ras-related GTP-binding protein B isoform X1 [K16185]
- FZD8 (118635933): frizzled-8 [K02375]
- 118636664: DNA damage-inducible transcript 4 protein-like [K08270]
- WNT2B (118636917): protein Wnt-2b [K00182]
- LAMTOR5 (118637432): ragulator complex protein LAMTOR5 [K16344]
- LAMTOR2 (118637472): ragulator complex protein LAMTOR2 isoform X1 [K20398]
- NRAS (118637822): GTPase NRas [K07828]
- PRKCG (118638191): protein kinase C gamma type [K19663; EC 2.7.11.13]
- SLC7A5 (118638209): large neutral amino acids transporter small subunit 1 isoform X1 [K13780]
- AKT1S1 (118638271): proline-rich AKT1 substrate 1 [K16184]
- AKT2 (118638405): RAC-beta serine/threonine-protein kinase isoform X1 [K04456; EC 2.7.11.1]
- WDR59 (118639059): GATOR complex protein WDR59 isoform X1 [K20409]
- ULK1 (118639772): serine/threonine-protein kinase ULK1 isoform X1 [K21357; EC 2.7.11.1]
- DEPDC5 (118639910): GATOR complex protein DEPDC5 isoform X1 [K20404]
- CASTOR1 (118639964): cytosolic arginine sensor for mTORC1 subunit 1 isoform X1 [K23080]
- FZD10 (118640089): frizzled-10 [K02842]
- MAPK1 (118640210): mitogen-activated protein kinase 1 [K04371; EC 2.7.11.24]
- CLIP1 (118640267): CAP-Gly domain-containing linker protein 1 isoform X1 [K10421]
- AKT3 (118640620): RAC-gamma serine/threonine-protein kinase isoform X1 [K04456; EC 2.7.11.1]
- ATP6V1G3 (118640722): V-type proton ATPase subunit G 3 [K02152]
- IGF1R (118640813): insulin-like growth factor 1 receptor [K05087; EC 2.7.10.1]
- WNT7B (118641133): protein Wnt-7b isoform X1 [K00572]
- ULK2 (118641236): serine/threonine-protein kinase ULK2 isoform X1 [K08269; EC 2.7.11.1]
- FLCN (118641305): folliculin isoform X1 [K09594]
- PRKCB (118641370): protein kinase C beta type isoform X1 [K19662; EC 2.7.11.13]
- SLC38A9 (118641661): sodium-coupled neutral amino acid transporter 9 isoform X1 [K14995]
- 118641681: 40S ribosomal protein S6-like [K02991]
- WDR24 (118641701): GATOR complex protein WDR24 [K20408]
- NPRL3 (118641707): GATOR complex protein NPRL3 isoform X1 [K20406]
- SKP2 (118641733): S-phase kinase-associated protein 2 isoform X1 [K03875]
- PRKAA1 (118641812): 5'-AMP-activated protein kinase catalytic subunit alpha-1 isoform X1 [K07198; EC 2.7.11.31]
- FZD9 (118641870): frizzled-9 [K02842]
- 118642003: 40S ribosomal protein S6-like [K02991]
- TSC2 (118642250): tuberin isoform X1 [K07207]
- TELO2 (118642254): telomere length regulation protein TEL2 homolog [K11137]
- MAPK3 (118642307): mitogen-activated protein kinase 3 isoform X1 [K04371; EC 2.7.11.24]
- LAMTOR4 (118642464): ragulator complex protein LAMTOR4 isoform X1 [K20399]
- MLST8 (118642565): target of rapamycin complex subunit LST8 isoform X1 [K08266]
- RICTOR (118642584): rapamycin-insensitive companion of mTOR isoform X1 [K08267]
- CASTOR2 (118642587): cytosolic arginine sensor for mTORC1 subunit 2 [K23081]
- PDPK1 (118642806): 3-phosphoinositide-dependent protein kinase 1 isoform X1 [K06276; EC 2.7.11.1]
- PIK3R1 (118642883): phosphatidylinositol 3-kinase regulatory subunit alpha isoform X1 [K02649]
- HRAS (118643162): GTPase HRas isoform X1 [K02833]
- DVL1 (118643400): segment polarity protein dishevelled homolog DVL-1 isoform X1 [K02353]
- STK11 (118643522): serine/threonine-protein kinase STK11 isoform X1 [K07298; EC 2.7.11.1]
- WNT8A (118643565): protein Wnt-8a [K00714]
- FNIP1 (118643656): folliculin-interacting protein 1 isoform X1 [K20400]

## Compounds on the reference map, across all species
AMP; L-Arginine; L-Leucine; Phosphatidylinositol-3,4,5-trisphosphate

## Related pathways
- Glycerolipid metabolism; MAPK signaling pathway; Autophagy - animal; PI3K-Akt signaling pathway; AMPK signaling pathway; Regulation of actin cytoskeleton; Insulin signaling pathway
